# RNA biosynthesis > RNA polymerase II-dependent transcription > transcription initiation > SNAP snRNA transcription factor complex

Organism: Phyllostachys edulis
Source: MapMan bin assignment (PLAZA 5.0)

RNA biosynthesis > RNA polymerase II-dependent transcription > transcription initiation > SNAP snRNA transcription factor complex > component SNAPC1 (2):
- PH02Gene14834
- PH02Gene09262

RNA biosynthesis > RNA polymerase II-dependent transcription > transcription initiation > SNAP snRNA transcription factor complex > component SNAPC3/SRD2 (3):
- PH02Gene13573
- PH02Gene36389
- PH02Gene47701

RNA biosynthesis > RNA polymerase II-dependent transcription > transcription initiation > SNAP snRNA transcription factor complex > component SNAPC4 (1):
PH02Gene21432

Identifier: 15.3.3.7
Parent bin: RNA biosynthesis > RNA polymerase II-dependent transcription > transcription initiation
Child terms with annotated genes: RNA biosynthesis > RNA polymerase II-dependent transcription > transcription initiation > SNAP snRNA transcription factor complex > component SNAPC1 (2); RNA biosynthesis > RNA polymerase II-dependent transcription > transcription initiation > SNAP snRNA transcription factor complex > component SNAPC3/SRD2 (3); RNA biosynthesis > RNA polymerase II-dependent transcription > transcription initiation > SNAP snRNA transcription factor complex > component SNAPC4 (1)
